Taurine and hypotaurine metabolism - Congregibacter brevis
KEGG pathway cbrv00430
Organism: Congregibacter brevis (Prokaryotes > Bacteria > other Gammaproteobacteria > Congregibacter)
Projected from a reference pathway through KEGG orthologs, so not all of it need apply to this organism.
Only part of this genome's gene assignments is listed here.
Class: Metabolism > Metabolism of other amino acids

Reactions:
L-Alanine <=> Pyruvate. L-Alanine + NAD+ + H2O <=> Pyruvate + Ammonia + NADH + H+ (R00396, EC 1.4.1.1). Catalysed by alanine dehydrogenase: ald (R0137_07425).
